Organism: Medicago truncatula
Source: MapMan bin assignment (PLAZA 5.0)

Genes assigned to this bin (2):
- Medtr3g112340
- Medtr8g013760

MapMan bin: Cellular respiration > oxidative phosphorylation > cytochrome c oxidase complex > accessory assembly components > component COX19
Identifier: 2.4.5.2.7
Parent bin: Cellular respiration > oxidative phosphorylation > cytochrome c oxidase complex > accessory assembly components
